Embryonic stem cell pluripotency pathways
Equus caballus pathway, WikiPathways WP3931
This pathway was inferred from Mus musculus pathway "ESC Pluripotency Pathways", WP339 revision 9831, with a 97.0% conversion rate.
Classified as: embryonic stem cell; the extracellular signal-regulated Raf/Mek/Erk signaling pathway

The cytokine LIF and its downstream effector STAT3 are essential for maintenance of pluripotency in mouse ES cells. The requirement for the transcription factor Oct3/4 for ES cell pluripotency is also well-documented. However, LIF is not involved in self-renewal of human ES cells, suggesting that other pathways must play an important role in this process. The importance of other signal transduction pathways, including BMP and Wnt signalings, as well as novel transcription factors such as Nanog, is now being recognized. 
Pathway source: Intracellular Signaling Pathways Regulating Pluripotency of Embryonic Stem Cells, Okita et al, Current Stem Cell Research and Therapy, 2006, 1, 103-111.

Proteins on this pathway have targeted assays available via the CPTAC Assay Portal.

How the pathway is wired:
- Group object (WNT3, WNT5B, WNT7A (LOC111768287), WNT5A, WNT16, WNT10A, WNT7B, WNT2, WNT9B, WNT3A, WNT11, WNT4, WNT1, WNT6, WNT10B, WNT2B) -> FZD6:FZD4:FZD8:FZD9:FZD2:FZD5:FZD7:FZD1:LRP5:FZD3:LRP6 complex
- FZD6:FZD4:FZD8:FZD9:FZD2:FZD5:FZD7:FZD1:LRP5:FZD3:LRP6 complex -> Group object (DVL3, DVL1, DVL2)
- Group object (DVL3, DVL1, DVL2) -| AXIN1
- Group object (FGF1, FGF16, FGF6, FGF19, FGF22, FGF10, FGF9, FGF20, FGF11, FGF17, FGF18, FGF14, FGF23, FGF5, FGF2, FGF12, FGF21, FGF3, FGF13, FGF7, FGF8, FGF4) -> Group object (FGFR1, FGFR3, FGFR4 {P}, FGFR2)
- Group object (FGFR1, FGFR3, FGFR4 {P}, FGFR2) -> Group object (SOS1, GRB2)
- Group object (SOS1, GRB2) -> GAB1
- GAB1 -> Group object (PIK3CD, PIK3R2)
- NOG -| BMP4
- BMP4 -> ACTR2:BMPR1A:ACVR1:BMPR2:ACVR2B:BMPR1B complex
- Group object (PDGFA, PDGFB) -> Group object (PDGFRA, PDGFRB {P})
- Group object (PDGFRA, PDGFRB {P}) -> Group object (SOS1, GRB2)
- Group object (PDGFRA, PDGFRB {P}) -> Group object (PIK3CD, PIK3R2)
- EGF -> EGFR {P}
- EGFR {P} -> Group object (SOS1, GRB2)
- LIF -> Group object (JAK1, IL6ST, LIFR)
- Dorsomorphin -| ACTR2:BMPR1A:ACVR1:BMPR2:ACVR2B:BMPR1B complex
- LRP5 -> PDE; PKC; JNK (Ca²⁺) (dashed line)
- PIP2 {P} -> PIP3 (promoted by Group object (PIK3CD, PIK3R2))
- PIP3 -> PIP2 (promoted by PTEN)
- PIP3 binds Group object (AKT3, AKT2, AKT1)
- Group object (AKT3, AKT2, AKT1) -> (MDM2, MTOR, IKK)
- Group object (AKT3, AKT2, AKT1) -| Group object (MAPK7, MAPK1, MAPK6, MAPK4, MAPK12)
- Group object (AKT3, AKT2, AKT1) -| GSK3B
- Group object (MAPK7, MAPK1, MAPK6, MAPK4, MAPK12) -> (JUN, ELK1, FOS)
- (JUN, ELK1, FOS) -| Self-renewal
- GSK3B -| Myc
- Myc -> Self-renewal
- PTPN11 -> PTPN11 {P} (with JAK1; this step binds Binding)
- PTPN11 {P} binds GAB1
- PTPN11 {P} binds GRB2
- Group object (SMAD5, SMAD1, SMAD9) -> Group object (SMAD1 {P}, SMAD5 {P}, SMAD9 {P}) (inhibited by Group object (SMAD7, SMAD6))
- Group object (SMAD1 {P}, SMAD5 {P}, SMAD9 {P}) -> SMAD5:SMAD1:SMAD9:SMAD4 complex (inhibited by Group object (SMAD7, SMAD6); promoted by SMAD4)
- SMAD5:SMAD1:SMAD9:SMAD4 complex -| Group object (MAPK7, MAPK1, MAPK6, MAPK4, MAPK12)
- SMAD5:SMAD1:SMAD9:SMAD4 complex -> SMAD1:SMAD5:SMAD9:SMAD4 complex
- SMAD1:SMAD5:SMAD9:SMAD4 complex drives transcription or translation of Self-renewal (dashed line)
- STAT3 -> STAT3 {P} (with JAK1)
- STAT3 {P} -> Group object (STAT3 {P}) (dashed line)
- Group object (STAT3 {P}) -> Group object (STAT3 {P})
- Group object (STAT3 {P}) drives transcription or translation of Myc
- GPCR-arrestin signals -> Group object (DVL3, DVL1, DVL2) (dashed line)
- ERAS -> Group object (PIK3CD, PIK3R2)
- Gi signaling -> Group object (MAPK7, MAPK1, MAPK6, MAPK4, MAPK12) (dashed line)
- G12 signaling -> Group object (AKT3, AKT2, AKT1) (dashed line)
- CTNNB1 -> CTNNB1 {P} (with GSK3B:AXIN1:APC complex)
- CTNNB1 -> Group object (HNF1A, CTNNB1)
- CTNNB1 {P} -> Degradation of beta-catenin (dashed line)
- Group object (HNF1A, CTNNB1) drives transcription or translation of Self-renewal (dashed line)
- (GDP, HRAS) -> (HRAS, GTP) (with Group object (SOS1, GRB2))
- (HRAS, GTP) -> (GDP, HRAS)
- (HRAS, GTP) -> Group object (BRAF, RAF1, ARAF)
- Group object (BRAF, RAF1, ARAF) -> Group object (MAP2K1, MAP2K3, SELENOP, MAP2K5, MAP2K6, MAP2K2)
- Group object (MAP2K1, MAP2K3, SELENOP, MAP2K5, MAP2K6, MAP2K2) -> Group object (MAPK7, MAPK1, MAPK6, MAPK4, MAPK12)

Members (118): FZD6, AKT3, DVL3, ACTR2, SMAD1, GSK3B, SMAD5, MYC, HRAS, BMPR1A, BRAF, PDGFA, WNT3, FGF1, SMAD7, WNT5B, FGF16, PDGFB, FGF6, FGF19, ACVR1, FGFR1, MAP2K1, CTNNB1, FZD4, FGF22, DVL1, JAK1, BMPR2, JUN, FGF10, PIK3CD, FGF9, FZD8, STAT3, SOS1, FGF20, AKT2, RAF1, FGF11, LOC111768287, FZD9, IL6ST, FGFR3, WNT5A, MAPK7, FZD2, FGF17, FZD5, WNT16, FGF18, FZD7, FZD1, EGFR, MDM2, WNT10A, ACVR2B, FGFR4, FGFR2, PDGFRA, MAPK1, NOG, ARAF, MTOR, SMAD4, WNT7B, SMAD9, MAP2K3, SELENOP, LIF, LIFR, WNT2, MAP2K5, PIK3R2, LRP5, WNT9B, AXIN1, ELK1, FGF14, WNT3A, BMPR1B, MAPK6, PTPN11, FGF23, FGF5, GAB1, PTEN, WNT11, GRB2, DVL2, APC, AKT1, HNF1A, WNT4, SMAD6, FGF2, WNT1, MAPK4, FGF12, FGF21, WNT6, EGF, MAPK12, FZD3, WNT10B, PDGFRB, FOS, FGF3, FGF13, MAP2K6, MAP2K2, FGF7, BMP4, FGF8, ERAS, FGF4, WNT2B, LRP6

Compounds: Ca²⁺, PIP2, GDP, Dorsomorphin, PIP3, GTP

Diagram labels: Ras/ERK pathway; Wnt signaling; BMP signaling; LIF signaling; PI3 Kinase / Akt signaling; Non-canonical pathway; R-Smad / Co-Smad complex; Nucleus
Notes on components:
- Dorsomorphin: Also known as Compound C
Literature for components:
- NOG: PMID 15867910
- Dorsomorphin: PMID 18682835, 11602624
References:
- Hao J et al. (2008) Dorsomorphin, a selective small molecule inhibitor of BMP signaling, promotes cardiomyogenesis in embryonic stem cells. PLoS ONE. PMID 18682835
- Yuasa S et al. (2005) Transient inhibition of BMP signaling by Noggin induces cardiomyocyte differentiation of mouse embryonic stem cells. Nat Biotechnol. PMID 15867910
- Zhou G et al. (2001) Role of AMP-activated protein kinase in mechanism of metformin action. J Clin Invest. PMID 11602624
- Okita K et al. (2006) Intracellular signaling pathways regulating pluripotency of embryonic stem cells. Curr Stem Cell Res Ther. PMID 18220859